Arginine and proline metabolism in Enterococcus malodoratus ATCC 43197
Subsystem of EMBL GEMs Enterococcus malodoratus ATCC 43197, a genome-scale metabolic model of Enterococcus malodoratus ATCC 43197. It holds 24 reactions and 23 genes.
The model file names no subsystems; reactions are grouped by the subsystem or pathway that their identifiers have in BiGG, VMH, KEGG or MetaCyc, so a group may be only a fragment of its pathway.

- N2-Acetyl-L-ornithine + H2O -> Acetate + Ornithine in the cytosol. Acetylornithine deacetylase (EC 3.5.1.16), no gene assigned.
- Carbamoyl phosphate + Ornithine <-> L-Citrulline + H+ + Phosphate in the cytosol. Ornithine carbamoyltransferase (EC 2.1.3.3), encoded by WP_010740343.1 or ptcA.
- L-Aspartate + ATP + L-Citrulline -> AMP + N(omega)-(L-Arginino)succinate + H+ + Diphosphate in the cytosol. Argininosuccinate synthase (EC 6.3.4.5), encoded by PGP85_RS12035.
- N(omega)-(L-Arginino)succinate <-> L-Arginine + Fumarate in the cytosol. Argininosuccinate lyase (EC 4.3.2.1), encoded by argH.
- Ornithine -> Ammonium + L-Proline in the cytosol. Ornithine cyclodeaminase (EC 4.3.1.12), encoded by WP_010743088.1.
- N2-Acetyl-L-ornithine + 2-Oxoglutarate <-> N-Acetyl-L-glutamate 5-semialdehyde + L-Glutamate in the cytosol. Acetylornithine transaminase (EC 2.6.1.11), encoded by WP_010739192.1.
- N-Acetyl-L-glutamate 5-semialdehyde + NADP+ + Phosphate <-> N-Acetyl-L-glutamyl 5-phosphate + H+ + NADPH in the cytosol. N-acetyl-g-glutamyl-phosphate reductase (EC 1.2.1.38), encoded by WP_010739195.1.
- Acetyl-CoA + L-Glutamate -> N-Acetyl-L-glutamate + CoA + H+ in the cytosol. N-acetylglutamate synthase (EC 2.3.1.1), encoded by WP_010739194.1.
- N-Acetyl-L-glutamate + ATP -> N-Acetyl-L-glutamyl 5-phosphate + ADP in the cytosol. Acetylglutamate kinase (EC 2.7.2.8), encoded by WP_010739193.1.
- ATP + L-Glutamate -> ADP + L-Glutamate 5-phosphate in the cytosol. Glutamate 5-kinase (EC 2.7.2.11), encoded by proB or WP_010742317.1.
- L-Glutamate 5-phosphate + H+ + NADPH -> L-Glutamate 5-semialdehyde + NADP+ + Phosphate in the cytosol. Glutamate-5-semialdehyde dehydrogenase (EC 1.2.1.41), encoded by WP_010740035.1.
- L-Glutamate 5-semialdehyde -> 1-Pyrroline-5-carboxylate + H+ + H2O in the cytosol. L-glutamate 5-semialdehyde dehydratase (spontaneous), spontaneous (no gene).
- 1-Pyrroline-5-carboxylate + 2 H+ + NADPH -> NADP+ + L-Proline in the cytosol. Pyrroline-5-carboxylate reductase (EC 1.5.1.2), encoded by WP_010742641.1.
- 1-Pyrroline-5-carboxylate + 2 H+ + NADH -> NAD+ + L-Proline in the cytosol. Pyrroline-5-carboxylate reductase(nadh) (EC 1.5.99.8), encoded by WP_010742641.1.
- Agmatine + H2O -> Putrescine + Urea in the cytosol. Agmatinase (EC 3.5.3.11), encoded by WP_010741284.1.
- 2-Oxoglutarate + Putrescine -> 4-Aminobutanal + L-Glutamate in the cytosol. Putrescine Transaminase (EC 2.6.1.82), no gene assigned.
- 4-Aminobutanal + H2O + NAD+ -> 4-Aminobutanoate + 2 H+ + NADH in the cytosol. Aminobutyraldehyde dehydrogenase (EC 1.2.1.3), encoded by WP_010741818.1.
- 2 ATP + L-Glutamine + H2O + Bicarbonate -> 2 ADP + Carbamoyl phosphate + L-Glutamate + 2 H+ + Phosphate in the cytosol. Carbamoyl-phosphate synthase (glutamine-hydrolysing) (EC 6.3.5.5), encoded by carB and PGP85_RS04780.
- 5-Methylthio-D-ribose + ATP -> ADP + H+ + 5-Methylthio-5-deoxy-D-ribose 1-phosphate in the cytosol. 5-methylthioribose kinase (EC 2.7.1.100), encoded by WP_010739884.1 or mtnK.
- 5-Methylthio-5-deoxy-D-ribose 1-phosphate <-> 5-Methylthio-5-deoxy-D-ribulose 1-phosphate in the cytosol. 5-methylthioribose-1-phosphate isomerase (EC 5.3.1.23), encoded by WP_010739495.1 or WP_010742601.1.
- 5-Methylthio-5-deoxy-D-ribulose 1-phosphate -> H2O + 2,3-diketo-5-methylthio-1-phosphopentane in the cytosol. 5-Methylthio-5-deoxy-D-ribulose 1-phosphate dehydratase (EC 4.2.1.109), no gene assigned.
- 3 H2O + 2 NAD+ + 2,3-diketo-5-methylthio-1-phosphopentane -> Formate + 4 H+ + 2 NADH + Phosphate + 2-keto-4-methylthiobutyrate in the cytosol. 2,3-diketo-5-methylthio-1-phosphopentane degradation reaction, no gene assigned.
- H2O + NAD+ + Succinic semialdehyde -> 2 H+ + NADH + Succinate in the cytosol. Succinate-semialdehyde dehydrogenase (NAD) (EC 1.2.1.24), encoded by WP_010740271.1 or WP_010740995.1.
- H2O + NADP+ + Succinic semialdehyde -> 2 H+ + NADPH + Succinate in the cytosol. Succinate-semialdehyde dehydrogenase (NADP) (EC 1.2.1.79), encoded by WP_010740271.1 or WP_010740995.1.